One subsystem of EMBL GEMs Lysinibacillus odysseyi 34hs 1 NBRC 100172, a genome-scale metabolic model of Lysinibacillus odysseyi 34hs 1 NBRC 100172: 116 reactions and 54 genes.
The model file names no subsystems; reactions are grouped by the subsystem or pathway that their identifiers have in BiGG, VMH, KEGG or MetaCyc, so a group may be only a fragment of its pathway.

1. 2-Acyl-sn-glycero-3-phosphatidate (n-C14:1) transporter via facilitated diffusion (periplasm)
   2-tetradec-7-enoyl-sn-glycerol 3-phosphate [periplasm] → 2-tetradec-7-enoyl-sn-glycerol 3-phosphate [cytosol]

2. 2-Acyl-sn-glycero-3-phosphatidate (n-C18:1) transporter via facilitated diffusion (periplasm)
   2-octadec-11-enoyl-sn-glycerol 3-phosphate [periplasm] → 2-octadec-11-enoyl-sn-glycerol 3-phosphate [cytosol]

3. 2-Acyl-sn-glycero-3-phosphoethanolamine (n-C14:1) transporter via facilitated diffusion (periplasm)
   2-Acyl-sn-glycero-3-phosphoethanolamine (n-C14:1) [periplasm] → 2-Acyl-sn-glycero-3-phosphoethanolamine (n-C14:1) [cytosol]

4. 2-Acyl-sn-glycero-3-phosphoethanolamine (n-C16:0) transporter via facilitated diffusion (periplasm)
   2-Acyl-sn-glycero-3-phosphoethanolamine (n-C16:0) [periplasm] → 2-Acyl-sn-glycero-3-phosphoethanolamine (n-C16:0) [cytosol]

5. 2-Acyl-sn-glycero-3-phosphoethanolamine (n-C16:1) transporter via facilitated diffusion (periplasm)
   2-Acyl-sn-glycero-3-phosphoethanolamine (n-C16:1) [periplasm] → 2-Acyl-sn-glycero-3-phosphoethanolamine (n-C16:1) [cytosol]

6. 2-Acyl-sn-glycero-3-phosphoethanolamine (n-C18:0) transporter via facilitated diffusion (periplasm)
   2-Acyl-sn-glycero-3-phosphoethanolamine (n-C18:0) [periplasm] → 2-Acyl-sn-glycero-3-phosphoethanolamine (n-C18:0) [cytosol]

7. 2-Acyl-sn-glycero-3-phosphoethanolamine (n-C18:1) transporter via facilitated diffusion (periplasm)
   2-Acyl-sn-glycero-3-phosphoethanolamine (n-C18:1) [periplasm] → 2-Acyl-sn-glycero-3-phosphoethanolamine (n-C18:1) [cytosol]

8. 2-Acyl-sn-glycero-3-phosphoglycerol (n-C14:0) transporter via facilitated diffusion (periplasm)
   2-Acyl-sn-glycero-3-phosphoglycerol (n-C14:0) [periplasm] → 2-Acyl-sn-glycero-3-phosphoglycerol (n-C14:0) [cytosol]

9. 2DHGLCNkt tpp
   H+ [periplasm] + 2-Dehydro-D-gluconate [periplasm] → H+ [cytosol] + 2-Dehydro-D-gluconate [cytosol]

10. H+/Isovalerate symport (periplasm)
   H+ [periplasm] + 3-Methylbutanoic acid [periplasm] → H+ [cytosol] + 3-Methylbutanoic acid [cytosol]
   Genes: WP_036151234.1

11. Na+/Isovalerate symport (periplasm)
   Sodium [periplasm] + 3-Methylbutanoic acid [periplasm] → Sodium [cytosol] + 3-Methylbutanoic acid [cytosol]
   Genes: WP_036151234.1

12. 3OXOADPt LPAREN pp RPAREN
   H+ [periplasm] + 3-Oxoadipate [periplasm] ⇌ H+ [cytosol] + 3-Oxoadipate [cytosol]

13. 4-hydroxybenzoaldehyde transport in via proton symport  (periplasm)
   H+ [periplasm] + 4-Hydroxybenzaldehyde [periplasm] → H+ [cytosol] + 4-Hydroxybenzaldehyde [cytosol]

14. 4 hydroxyphenylacetate transport in via proton symport periplasm
   H+ [periplasm] + 4-Hydroxyphenylacetate [periplasm] → H+ [cytosol] + 4-Hydroxyphenylacetate [cytosol]
   Genes: WP_036155200.1 or WP_036157788.1 or WP_036159218.1

15. Acetoacetate transport via proton symport  (periplasm)
   Acetoacetate [periplasm] + H+ [periplasm] ⇌ Acetoacetate [cytosol] + H+ [cytosol]
   Genes: WP_036150722.1

16. Acetate reversible transport via proton symport (periplasm)
   Acetate [periplasm] + H+ [periplasm] ⇌ Acetate [cytosol] + H+ [cytosol]
   Genes: WP_036151234.1

17. Na+/Acetate symport (periplasm)
   Acetate [periplasm] + Sodium [periplasm] ⇌ Acetate [cytosol] + Sodium [cytosol]
   Genes: WP_036151234.1

18. D-alanyl-D-alanine (DalaDala) transport via ABC system (periplasm)
   ATP [cytosol] + H2O [cytosol] + D-Alanyl-D-alanine [periplasm] → ADP [cytosol] + D-Alanyl-D-alanine [cytosol] + H+ [cytosol] + Phosphate [cytosol]
   Genes: WP_036150579.1 and WP_036150582.1 and WP_036150585.1 and WP_036150590.1 and WP_036159526.1

19. L-alanine transport in via proton symport (periplasm)
   L-Alanine [periplasm] + H+ [periplasm] → L-Alanine [cytosol] + H+ [cytosol]
   Genes: WP_036154579.1

20. L-arabinose transport via proton antiport (periplasm)
   L-Arabinose [cytosol] + H+ [periplasm] → H+ [cytosol] + L-Arabinose [periplasm]
   Genes: WP_036156440.1

21. L-arginine transport via ABC system (periplasm), EC 3.6.3.21
   ATP [cytosol] + H2O [cytosol] + L-Arginine [periplasm] → ADP [cytosol] + L-Arginine [cytosol] + H+ [cytosol] + Phosphate [cytosol]
   Genes: WP_036157326.1 and WP_052124730.1

22. L-aspartate transport in via proton symport (periplasm)
   L-Aspartate [periplasm] + H+ [periplasm] → L-Aspartate [cytosol] + H+ [cytosol]
   Genes: WP_036150675.1

23. Beta-alanine transport in via proton symport (periplasm)
   Beta-Alanine [periplasm] + H+ [periplasm] → Beta-Alanine [cytosol] + H+ [cytosol]
   Genes: WP_036154579.1

24. Butanol transport via proton symport (periplasm)
   H+ [periplasm] + Butanol [periplasm] ⇌ H+ [cytosol] + Butanol [cytosol]

25. Butyrate transport via proton symport, reversible (periplasm)
   Butyrate (n-C4:0) [periplasm] + H+ [periplasm] ⇌ Butyrate (n-C4:0) [cytosol] + H+ [cytosol]
   Genes: WP_036150722.1 or WP_036151234.1

26. Butyrate transport via sodium symport (periplasm)
   Butyrate (n-C4:0) [periplasm] + Sodium [periplasm] → Butyrate (n-C4:0) [cytosol] + Sodium [cytosol]
   Genes: WP_036151234.1

27. Benzyl alcohol transport in via proton symport (periplasm)
   H+ [periplasm] + Benzyl alcohol [periplasm] → H+ [cytosol] + Benzyl alcohol [cytosol]

28. Benzoate transport in via proton symport (periplasm)
   H+ [periplasm] + Benzoate [periplasm] → H+ [cytosol] + Benzoate [cytosol]
   Genes: WP_036152721.1

29. Catechol transport via diffusion   periplasm
   Catechol [periplasm] ⇌ Catechol [cytosol]

30. L-Cysteinylglycine (Cys-Gly) transport via ABC system (periplasm)
   ATP [cytosol] + H2O [cytosol] + Cys-Gly [periplasm] → ADP [cytosol] + Cys-Gly [cytosol] + H+ [cytosol] + Phosphate [cytosol]
   Genes: WP_036150579.1 and WP_036150582.1 and WP_036150585.1 and WP_036150590.1 and WP_036159526.1

31. CO2 transporter via diffusion (periplasm)
   CO2 [periplasm] ⇌ CO2 [cytosol]
   Genes: none (spontaneous)

32. Cobalt transport out via proton antiporter (periplasm)
   Co2+ [cytosol] + H+ [periplasm] + Potassium [periplasm] → H+ [cytosol] + Potassium [cytosol] + Co2+ [periplasm]

33. L-carnitine outward transport (H+ antiport)
   L-Carnitine [periplasm] + H+ [periplasm] ⇌ L-Carnitine [cytosol] + H+ [cytosol]
   Genes: WP_052124813.1

34. Chromate transport via ABC system (periplasm)
   ATP [cytosol] + H2O [cytosol] + Chromate [periplasm] → ADP [cytosol] + H+ [cytosol] + Phosphate [cytosol] + Chromate [cytosol]
   Genes: WP_036154426.1 and WP_036154428.1 and WP_036154432.1 and WP_081977944.1

35. Crotonobetaine transport via ABC system (periplasm)
   ATP [cytosol] + H2O [cytosol] + Crotonobetaine [periplasm] → ADP [cytosol] + Crotonobetaine [cytosol] + H+ [cytosol] + Phosphate [cytosol]

36. Cronobetaine outward transport (H+ antiport)
   Crotonobetaine [periplasm] + H+ [periplasm] ⇌ Crotonobetaine [cytosol] + H+ [cytosol]
   Genes: WP_052124813.1

37. D-alanine transport in via proton symport (periplasm)
   D-Alanine [periplasm] + H+ [periplasm] → D-Alanine [cytosol] + H+ [cytosol]
   Genes: WP_036154579.1

38. D-serine transport in via proton symport (periplasm)
   H+ [periplasm] + D-Serine [periplasm] → H+ [cytosol] + D-Serine [cytosol]
   Genes: WP_036154579.1

39. Ethanol reversible transport via diffusion (periplasm)
   Ethanol [periplasm] ⇌ Ethanol [cytosol]
   Genes: none (spontaneous)

40. Iron (II) transport via ABC system (GTP) (periplasm)
   GTP [cytosol] + H2O [cytosol] + Fe2+ [periplasm] → Fe2+ [cytosol] + GDP [cytosol] + H+ [cytosol] + Phosphate [cytosol]
   Genes: WP_036157831.1

41. Iron (III) transport via ABC system (GTP) (periplasm)
   GTP [cytosol] + H2O [cytosol] + Fe3+ [periplasm] → Fe3+ [cytosol] + GDP [cytosol] + H+ [cytosol] + Phosphate [cytosol]
   Genes: WP_036157831.1

42. Enterochelin transport (secretion)
   Enterochelin [cytosol] + H+ [periplasm] → H+ [cytosol] + Enterochelin [periplasm]
   Genes: WP_036159214.1

43. Sn-glycerol-3-phosphocholine transport via ABC system (periplasm)
   ATP [cytosol] + H2O [cytosol] + Sn-Glycero-3-phosphocholine [periplasm] → ADP [cytosol] + Sn-Glycero-3-phosphocholine [cytosol] + H+ [cytosol] + Phosphate [cytosol]
   Genes: WP_036156950.1 and WP_036157155.1 and WP_036157157.1 and WP_036157159.1

44. Sn-glycerol-3-phosphoethanolamine transport via ABC system (periplasm)
   ATP [cytosol] + H2O [cytosol] + Sn-Glycero-3-phosphoethanolamine [periplasm] → ADP [cytosol] + Sn-Glycero-3-phosphoethanolamine [cytosol] + H+ [cytosol] + Phosphate [cytosol]
   Genes: WP_036156950.1 and WP_036157155.1 and WP_036157157.1 and WP_036157159.1

45. Sn-glycerol-3-phosphoglycerol transport via ABC system (periplasm)
   ATP [cytosol] + H2O [cytosol] + Glycerophosphoglycerol [periplasm] → ADP [cytosol] + Glycerophosphoglycerol [cytosol] + H+ [cytosol] + Phosphate [cytosol]
   Genes: WP_036156950.1 and WP_036157155.1 and WP_036157157.1 and WP_036157159.1

46. Sn-glycerol-3-phosphoserine transport via ABC system (periplasm)
   ATP [cytosol] + H2O [cytosol] + Glycerophosphoserine [periplasm] → ADP [cytosol] + Glycerophosphoserine [cytosol] + H+ [cytosol] + Phosphate [cytosol]
   Genes: WP_036156950.1 and WP_036157155.1 and WP_036157157.1 and WP_036157159.1

47. L-galactonate transport via proton symport (periplasm)
   L-Galactonate [periplasm] + H+ [periplasm] → L-Galactonate [cytosol] + H+ [cytosol]
   Genes: WP_036159218.1

48. D-galacturonate transport via proton symport, reversible (periplasm)
   D-Galacturonate [periplasm] + H+ [periplasm] ⇌ D-Galacturonate [cytosol] + H+ [cytosol]
   Genes: WP_036151621.1

49. D-gluconate transport via proton symport, reversible (periplasm)
   D-Gluconate [periplasm] + H+ [periplasm] ⇌ D-Gluconate [cytosol] + H+ [cytosol]
   Genes: WP_036154351.1

50. D-glucarate transport via proton symport, reversible (periplasm)
   D-Glucarate [periplasm] + H+ [periplasm] ⇌ D-Glucarate [cytosol] + H+ [cytosol]
   Genes: WP_036159218.1

51. D-glucuronate transport via proton symport, reversible (periplasm)
   D-Glucuronate [periplasm] + H+ [periplasm] ⇌ D-Glucuronate [cytosol] + H+ [cytosol]
   Genes: WP_036151621.1

52. L-glutamate transport via proton symport, reversible (periplasm)
   L-Glutamate [periplasm] + H+ [periplasm] ⇌ L-Glutamate [cytosol] + H+ [cytosol]
   Genes: WP_036150675.1

53. Glycine betaine transport via proton symport (periplasm)
   Glycine betaine [periplasm] + H+ [periplasm] → Glycine betaine [cytosol] + H+ [cytosol]
   Genes: WP_052124813.1

54. Sn-Glycerol 3-phosphate transport via ABC system (periplasm), EC 3.6.3.20
   ATP [cytosol] + H2O [cytosol] + Glycerol 3-phosphate [periplasm] → ADP [cytosol] + Glycerol 3-phosphate [cytosol] + H+ [cytosol] + Phosphate [cytosol]
   Genes: WP_036156950.1 and WP_036157155.1 and WP_036157157.1 and WP_036157159.1

55. Glycolate transport via sodium symport (periplasm)
   Glycolate [periplasm] + Sodium [periplasm] → Glycolate [cytosol] + Sodium [cytosol]
   Genes: WP_036151234.1

56. Glycerol transport via channel (periplasm)
   Glycerol [cytosol] ⇌ Glycerol [periplasm]
   Genes: none (spontaneous)

57. Glycine transport in via proton symport (periplasm)
   Glycine [periplasm] + H+ [periplasm] → Glycine [cytosol] + H+ [cytosol]
   Genes: WP_036154579.1

58. H2O transport via diffusion (periplasm)
   H2O [periplasm] ⇌ H2O [cytosol]
   Genes: none (spontaneous)

59. 3-hydroxycinnamic acid transport via proton symport, reversible (periplasm)
   3-hydroxycinnamic acid [periplasm] + H+ [periplasm] ⇌ 3-hydroxycinnamic acid [cytosol] + H+ [cytosol]
   Genes: WP_036152721.1

60. Hexanoate transport via proton symport, reversible (periplasm)
   H+ [periplasm] + Hexanoate (n-C6:0) [periplasm] ⇌ H+ [cytosol] + Hexanoate (n-C6:0) [cytosol]
   Genes: WP_036150722.1

61. L-histidine transport via ABC system (periplasm), EC 3.6.3.21
   ATP [cytosol] + H2O [cytosol] + L-Histidine [periplasm] → ADP [cytosol] + H+ [cytosol] + L-Histidine [cytosol] + Phosphate [cytosol]
   Genes: WP_036157326.1 and WP_052124730.1

62. 3-(3-hydroxyphenyl)propionate transport via proton symport, reversible (periplasm)
   3-(3-hydroxy-phenyl)propionate [periplasm] + H+ [periplasm] ⇌ 3-(3-hydroxy-phenyl)propionate [cytosol] + H+ [cytosol]
   Genes: WP_036152721.1

63. L-alanyl-D-glutamate transport in via proton symport (periplasm)
   L-alanine-D-glutamate [periplasm] + H+ [periplasm] → L-alanine-D-glutamate [cytosol] + H+ [cytosol]
   Genes: WP_036152736.1

64. Methanol reversible transport via diffusion (periplasm)
   Methanol [periplasm] ⇌ Methanol [cytosol]
   Genes: none (spontaneous)

65. Nickel transport out via antiport (periplasm)
   Nickel [cytosol] + H+ [periplasm] + Potassium [periplasm] → H+ [cytosol] + Potassium [cytosol] + Nickel [periplasm]

66. Oxalate:Formate antiporter (periplasm)
   Formate [cytosol] + Oxalate [periplasm] ⇌ Oxalate [cytosol] + Formate [periplasm]
   Genes: WP_036156511.1

67. Phosphatidate transport via ABC system (n-C12:0, periplasm)
   ATP [cytosol] + H2O [cytosol] + 1,2-didodecanoyl-sn-glycerol 3-phosphate [cytosol] → ADP [cytosol] + H+ [cytosol] + Phosphate [cytosol] + 1,2-didodecanoyl-sn-glycerol 3-phosphate [periplasm]
   Genes: WP_036150168.1 or WP_036150593.1

68. Phosphatidate transport via ABC system (n-C14:0, periplasm)
   ATP [cytosol] + H2O [cytosol] + 1,2-ditetradecanoyl-sn-glycerol 3-phosphate [cytosol] → ADP [cytosol] + H+ [cytosol] + Phosphate [cytosol] + 1,2-ditetradecanoyl-sn-glycerol 3-phosphate [periplasm]
   Genes: WP_036150168.1 or WP_036150593.1

69. Phosphatidate transport via ABC system (n-C14:1, periplasm)
   ATP [cytosol] + H2O [cytosol] + 1,2-ditetradec-7-enoyl-sn-glycerol 3-phosphate [cytosol] → ADP [cytosol] + H+ [cytosol] + Phosphate [cytosol] + 1,2-ditetradec-7-enoyl-sn-glycerol 3-phosphate [periplasm]
   Genes: WP_036150168.1 or WP_036150593.1

70. Phosphatidate transport via ABC system (n-C16:0, periplasm)
   ATP [cytosol] + H2O [cytosol] + 1,2-dihexadecanoyl-sn-glycerol 3-phosphate [cytosol] → ADP [cytosol] + H+ [cytosol] + Phosphate [cytosol] + 1,2-dihexadecanoyl-sn-glycerol 3-phosphate [periplasm]
   Genes: WP_036150168.1 or WP_036150593.1

71. Phosphatidate transport via ABC system (n-C16:1, periplasm)
   ATP [cytosol] + H2O [cytosol] + 1,2-dihexadec-9-enoyl-sn-glycerol 3-phosphate [cytosol] → ADP [cytosol] + H+ [cytosol] + Phosphate [cytosol] + 1,2-dihexadec-9-enoyl-sn-glycerol 3-phosphate [periplasm]
   Genes: WP_036150168.1 or WP_036150593.1

72. Phosphatidate transport via ABC system (n-C18:0, periplasm)
   ATP [cytosol] + H2O [cytosol] + 1,2-dioctadecanoyl-sn-glycerol 3-phosphate [cytosol] → ADP [cytosol] + H+ [cytosol] + Phosphate [cytosol] + 1,2-dioctadecanoyl-sn-glycerol 3-phosphate [periplasm]
   Genes: WP_036150168.1 or WP_036150593.1

73. Phosphatidate transport via ABC system (n-C18:1, periplasm)
   ATP [cytosol] + H2O [cytosol] + 1,2-dioctadec-11-enoyl-sn-glycerol 3-phosphate [cytosol] → ADP [cytosol] + H+ [cytosol] + Phosphate [cytosol] + 1,2-dioctadec-11-enoyl-sn-glycerol 3-phosphate [periplasm]
   Genes: WP_036150168.1 or WP_036150593.1

74. Phenylacetic acid transport via sodium symport MSF
   Sodium [periplasm] + Phenylacetic acid [periplasm] ⇌ Sodium [cytosol] + Phenylacetic acid [cytosol]
   Genes: WP_036151234.1

75. Phosphatidylethanolamine transport via ABC system (n-C12:0, periplasm)
   ATP [cytosol] + H2O [cytosol] + Phosphatidylethanolamine (didodecanoyl, n-C12:0) [cytosol] → ADP [cytosol] + H+ [cytosol] + Phosphate [cytosol] + Phosphatidylethanolamine (didodecanoyl, n-C12:0) [periplasm]
   Genes: WP_036150168.1 or WP_036150593.1 or WP_036158604.1

76. Phosphatidylethanolamine transport via ABC system (n-C14:0, periplasm)
   ATP [cytosol] + H2O [cytosol] + Phosphatidylethanolamine (ditetradecanoyl, n-C14:0) [cytosol] → ADP [cytosol] + H+ [cytosol] + Phosphate [cytosol] + Phosphatidylethanolamine (ditetradecanoyl, n-C14:0) [periplasm]
   Genes: WP_036150168.1 or WP_036150593.1

77. Phosphatidylethanolamine transport via ABC system (n-C14:1, periplasm)
   ATP [cytosol] + H2O [cytosol] + Phosphatidylethanolamine (ditetradec-7-enoyl, n-C14:1) [cytosol] → ADP [cytosol] + H+ [cytosol] + Phosphate [cytosol] + Phosphatidylethanolamine (ditetradec-7-enoyl, n-C14:1) [periplasm]
   Genes: WP_036150168.1 or WP_036150593.1

78. Phosphatidylethanolamine transport via ABC system (n-C16:0, periplasm)
   ATP [cytosol] + H2O [cytosol] + Phosphatidylethanolamine (dihexadecanoyl, n-C16:0) [cytosol] → ADP [cytosol] + H+ [cytosol] + Phosphate [cytosol] + Phosphatidylethanolamine (dihexadecanoyl, n-C16:0) [periplasm]
   Genes: WP_036150168.1 or WP_036150593.1 or WP_036158604.1

79. Phosphatidylethanolamine transport via ABC system (n-C16:1, periplasm)
   ATP [cytosol] + H2O [cytosol] + Phosphatidylethanolamine (dihexadec-9enoyl, n-C16:1) [cytosol] → ADP [cytosol] + H+ [cytosol] + Phosphate [cytosol] + Phosphatidylethanolamine (dihexadec-9enoyl, n-C16:1) [periplasm]
   Genes: WP_036150168.1 or WP_036150593.1 or WP_036158604.1

80. Phosphatidylethanolamine transport via ABC system (n-C18:0, periplasm)
   ATP [cytosol] + H2O [cytosol] + Phosphatidylethanolamine (dioctadecanoyl, n-C18:0) [cytosol] → ADP [cytosol] + H+ [cytosol] + Phosphate [cytosol] + Phosphatidylethanolamine (dioctadecanoyl, n-C18:0) [periplasm]
   Genes: WP_036150168.1 or WP_036150593.1 or WP_036158604.1

81. Phosphatidylethanolamine transport via ABC system (n-C18:1, periplasm)
   ATP [cytosol] + H2O [cytosol] + Phosphatidylethanolamine (dioctadec-11-enoyl, n-C18:1) [cytosol] → ADP [cytosol] + H+ [cytosol] + Phosphate [cytosol] + Phosphatidylethanolamine (dioctadec-11-enoyl, n-C18:1) [periplasm]
   Genes: WP_036150168.1 or WP_036150593.1 or WP_036158604.1

82. Phosphatidylglycerol transport via ABC system (n-C14:0, periplasm)
   ATP [cytosol] + H2O [cytosol] + Phosphatidylglycerol (ditetradecanoyl, n-C14:0) [cytosol] → ADP [cytosol] + H+ [cytosol] + Phosphate [cytosol] + Phosphatidylglycerol (ditetradecanoyl, n-C14:0) [periplasm]
   Genes: WP_036150168.1 or WP_036150593.1

83. Phosphatidylglycerol transport via ABC system (n-C16:0, periplasm)
   ATP [cytosol] + H2O [cytosol] + Phosphatidylglycerol (dihexadecanoyl, n-C16:0) [cytosol] → ADP [cytosol] + H+ [cytosol] + Phosphate [cytosol] + Phosphatidylglycerol (dihexadecanoyl, n-C16:0) [periplasm]
   Genes: WP_036150168.1 or WP_036150593.1

84. Protoheme transport via ABC system (periplasm), EC 3.6.3.41
   ATP [cytosol] + H2O [cytosol] + Protoheme [cytosol] → ADP [cytosol] + H+ [cytosol] + Phosphate [cytosol] + Protoheme [periplasm]
   Genes: WP_036156611.1 and WP_036156613.1 and WP_036156619.1

85. H+/Propionate symporter (periplasm)
   H+ [periplasm] + Propionate (n-C3:0) [periplasm] → H+ [cytosol] + Propionate (n-C3:0) [cytosol]
   Genes: WP_036151234.1

86. Na+/Propionate symporter (periplasm)
   Sodium [periplasm] + Propionate (n-C3:0) [periplasm] → Sodium [cytosol] + Propionate (n-C3:0) [cytosol]
   Genes: WP_036151234.1

87. 3-phenylpropionate transport via proton symport, reversible (periplasm)
   H+ [periplasm] + Phenylpropanoate [periplasm] ⇌ H+ [cytosol] + Phenylpropanoate [cytosol]
   Genes: WP_036154654.1

88. L-Prolinylglycine (Pro-Gly) transport via ABC system (periplasm)
   ATP [cytosol] + H2O [cytosol] + L-Prolinylglycine [periplasm] → ADP [cytosol] + H+ [cytosol] + Phosphate [cytosol] + L-Prolinylglycine [cytosol]
   Genes: WP_036150579.1 and WP_036150582.1 and WP_036150585.1 and WP_036150590.1 and WP_036159526.1

89. L-proline reversible transport via proton symport (periplasm)
   H+ [periplasm] + L-Proline [periplasm] ⇌ H+ [cytosol] + L-Proline [cytosol]
   Genes: WP_052124813.1

90. Putrescine transport via ABC system (periplasm), EC 3.6.3.31
   ATP [cytosol] + H2O [cytosol] + Putrescine [periplasm] → ADP [cytosol] + H+ [cytosol] + Phosphate [cytosol] + Putrescine [cytosol]
   Genes: WP_036151617.1

91. Pyruvate reversible transport via proton symport (periplasm)
   H+ [periplasm] + Pyruvate [periplasm] ⇌ H+ [cytosol] + Pyruvate [cytosol]
   Genes: WP_036151234.1

92. Pyruvate transport via sodium symport
   Sodium [periplasm] + Pyruvate [periplasm] → Sodium [cytosol] + Pyruvate [cytosol]
   Genes: WP_036151234.1

93. L-serine reversible transport via proton symport (periplasm)
   H+ [periplasm] + L-Serine [periplasm] ⇌ H+ [cytosol] + L-Serine [cytosol]

94. L-serine via sodium symport (periplasm)
   Sodium [periplasm] + L-Serine [periplasm] → Sodium [cytosol] + L-Serine [cytosol]
   Genes: WP_036157030.1

95. Sulfite transport via ABC system (periplasm)
   ATP [cytosol] + H2O [cytosol] + Sulfite [periplasm] → ADP [cytosol] + H+ [cytosol] + Phosphate [cytosol] + Sulfite [cytosol]
   Genes: WP_036154426.1 and WP_036154428.1 and WP_036154432.1 and WP_081977944.1

96. Taurine transport via ABC system (periplasm), EC 3.6.3.36
   ATP [cytosol] + H2O [cytosol] + Taurine [periplasm] → ADP [cytosol] + H+ [cytosol] + Phosphate [cytosol] + Taurine [cytosol]

97. L-tyrosine reversible transport via proton symport (periplasm)
   H+ [periplasm] + L-Tyrosine [periplasm] ⇌ H+ [cytosol] + L-Tyrosine [cytosol]
   Genes: WP_036158466.1

98. UHBZ1t LPAREN pp RPAREN
   H+ [periplasm] + 4-Hydroxybenzoate [periplasm] ⇌ 4-Hydroxybenzoate [cytosol] + H+ [cytosol]

99. D-carnitine outward transport (H+ antiport)
   D-Carnitine [periplasm] + H+ [periplasm] ⇌ D-Carnitine [cytosol] + H+ [cytosol]
   Genes: WP_052124813.1

100. L-carnitine/D-carnitine antiporter (periplasm)
   D-Carnitine [cytosol] + L-Carnitine [periplasm] → L-Carnitine [cytosol] + D-Carnitine [periplasm]

101. L-cysteine export via ABC system (cytoplasm to periplasm), EC 3.6.3.21
   ATP [cytosol] + L-Cysteine [cytosol] + H2O [cytosol] → ADP [cytosol] + H+ [cytosol] + Phosphate [cytosol] + L-Cysteine [periplasm]
   Genes: WP_036153652.1 and WP_052124795.1

102. L-cysteine uptake via ABC system (periplasm), EC 3.6.3.21
   ATP [cytosol] + H2O [cytosol] + L-Cysteine [periplasm] → ADP [cytosol] + L-Cysteine [cytosol] + H+ [cytosol] + Phosphate [cytosol]
   Genes: WP_036157273.1 and WP_052124730.1 and WP_063180332.1

103. L-cysteine export via facilitated transport
   L-Cysteine [cytosol] → L-Cysteine [periplasm]
   Genes: WP_036157623.1

104. D-arabinose transport via proton symport (periplasm)
   H+ [periplasm] + D Arabinose [periplasm] → H+ [cytosol] + D Arabinose [cytosol]

105. D-arabinose transport via proton antiport (periplasm)
   H+ [periplasm] + D Arabinose [cytosol] → H+ [cytosol] + D Arabinose [periplasm]
   Genes: WP_036154631.1 or WP_036156440.1

106. Glutathione export via ABC system (cytoplasm to periplasm)
   ATP [cytosol] + Reduced glutathione [cytosol] + H2O [cytosol] → ADP [cytosol] + H+ [cytosol] + Phosphate [cytosol] + Reduced glutathione [periplasm]
   Genes: WP_036157546.1 or (WP_036153652.1 and WP_052124795.1)

107. Reduced glutathione via ABC system (periplasm)
   ATP [cytosol] + H2O [cytosol] + Reduced glutathione [periplasm] → ADP [cytosol] + Reduced glutathione [cytosol] + H+ [cytosol] + Phosphate [cytosol]
   Genes: (WP_036150579.1 and WP_036150582.1 and WP_036157014.1 and WP_036159522.1) or (WP_036150579.1 and WP_036157014.1 and WP_036157017.1 and WP_036159522.1)

108. Lactose transport via proton aniport (periplasm)
   Lactose [cytosol] + H+ [periplasm] → H+ [cytosol] + Lactose [periplasm]
   Genes: WP_036156440.1

109. Lactose transport via proton symport (periplasm)
   H+ [periplasm] + Lactose [periplasm] ⇌ H+ [cytosol] + Lactose [cytosol]

110. L-lysine transport via ABC system (periplasm), EC 3.6.3.21
   ATP [cytosol] + H2O [cytosol] + L-Lysine [periplasm] → ADP [cytosol] + H+ [cytosol] + L-Lysine [cytosol] + Phosphate [cytosol]
   Genes: WP_036157326.1 and WP_052124730.1

111. L-lysine transport out via proton antiport (cytoplasm to periplasm)
   L-Lysine [cytosol] + H+ [periplasm] → H+ [cytosol] + L-Lysine [periplasm]
   Genes: WP_036155180.1

112. L-lysine transport in via proton symport (periplasm)
   H+ [periplasm] + L-Lysine [periplasm] → H+ [cytosol] + L-Lysine [cytosol]
   Genes: WP_036150429.1

113. Melibiose transport in via symport (periplasm)
   H+ [periplasm] + Melibiose [periplasm] → H+ [cytosol] + Melibiose [cytosol]

114. Melibiose transport in via antiport (periplasm)
   Melibiose [cytosol] + H+ [periplasm] → H+ [cytosol] + Melibiose [periplasm]
   Genes: WP_036156440.1

115. L-threonine efflux transport via proton antiport (periplasm)
   L-Threonine [cytosol] + H+ [periplasm] → H+ [cytosol] + L-Threonine [periplasm]
   Genes: WP_036153423.1

116. L-threonine  via sodium symport (periplasm)
   Sodium [periplasm] + L-Threonine [periplasm] → Sodium [cytosol] + L-Threonine [cytosol]
   Genes: WP_036157030.1

Subsystem: Transport, Inner Membrane